Organism: Malus baccata. Proteins placed by automatic annotation (unreviewed entries).

Other members. Genes: C1H46_033974 (A0A540L1V2), C1H46_020218 (A0A540M5Z0)

Pathway: dimethylallyl diphosphate biosynthesis (isoprenoid biosynthesis) in Malus baccata.
